L-proline biosynthesis in Proteus mirabilis HI4320

Class: Amino-acid biosynthesis. Proteins placed by automatic annotation (unreviewed entries).

Sub-pathway: L-proline from L-glutamate 5-semialdehyde
Step 1 of 1: pyrroline-5-carboxylate reductase (EC 1.5.1.2). Genes: proC (PMI0335, B4EUR7)
  L-proline + NADP(+) = (S)-1-pyrroline-5-carboxylate + NADPH + 2 H(+) [RHEA:14109]
  L-proline + NAD(+) = (S)-1-pyrroline-5-carboxylate + NADH + 2 H(+) [RHEA:14105]
